Vitamin B12 metabolism in Enterobacter hormaechei ATCC 49162
Subsystem of AGORA2 Enterobacter hormaechei ATCC 49162, a genome-scale metabolic model of Enterobacter hormaechei ATCC 49162, version 2.01. It holds 16 reactions and 12 genes.

1. adenosylcobinamide-phosphate synthase, EC 6.3.1.10
   adenosyl-cobyric acid + 1-Aminopropan-2-ol + ATP → Adenosyl cobinamide + ADP + H+ + phosphate  (cytosol)
   Genes: 888063.3.716.peg
   MetaNetX MNXR81553

2. Adenosyl cobinamide kinase, EC 2.7.1.156
   Adenosyl cobinamide + ATP → Adenosyl cobinamide phosphate + ADP + H+  (cytosol)
   Genes: araB or BH712_RS10730
   MetaNetX MNXR81559

3. Adenosyl cobinamide phosphate guanyltransferase, EC 2.7.1.156
   Adenosyl cobinamide phosphate + GTP + H+ → Adenosine-GDP-cobinamide + Diphosphate  (cytosol)
   MetaNetX MNXR356

4. Adenosylcobalamin 5-phosphate synthase, EC 3.1.3.73
   Adenosine-GDP-cobinamide + N1-(alpha-D-ribosyl)-5,6-dimethylbenzimidazole → Adenosylcobalamin + GMP + H+  (cytosol)
   MetaNetX MNXR81563

5. Adenosyl cobinamide kinase (GTP), EC 2.7.1.156
   Adenosyl cobinamide + GTP → Adenosyl cobinamide phosphate + GDP + H+  (cytosol)
   Genes: BH712_RS10730 or araB
   MetaNetX MNXR85460

6. Cobinamide adenyltransferase, EC 2.5.1.17
   ATP + Cobinamide + H+ ⇌ Adenosyl cobinamide + triphosphate(5-)  (cytosol)
   Genes: BH712_RS01445
   MetaNetX MNXR81868

7. adenosylcobinamide-phosphate synthase, EC 6.3.1.10
   adenosyl-cobyric acid + D-1-Aminopropan-2-ol O-phosphate + ATP → Adenosyl cobinamide phosphate + ADP + H+ + phosphate  (cytosol)
   Genes: 888063.3.716.peg
   MetaNetX MNXR469

8. cobaltochelatase, EC 6.6.1.2
   ATP + Co2+ + H2O + Hydrogenobyrinate a,c diamide → ADP + Cob(II)yrinate a,c diamide + 3 H+ + phosphate  (cytosol)
   Genes: 888063.3.4445_45.peg
   MetaNetX MNXR82024

9. Oxygen Independent coproporphyrinogen-III oxidase, EC 1.3.99.22
   2 S-Adenosyl-L-methionine + Coproporphyrinogen III → 2 CO2 + 2 5-Deoxyadenosine + 2 L-methionine + Protoporphyrinogen IX  (cytosol)
   Genes: BH712_RS14860
   MetaNetX MNXR1273

10. protoporphyrinogen oxidase (anaerobic), EC 1.3.3.4
   3 Fumarate + Protoporphyrinogen IX → Protoporphyrin + 3 Succinate  (cytosol)
   Genes: BH712_RS15735
   MetaNetX MNXR69778

11. cob(I)yrinic acid a,c-diamide adenosyltransferase, EC 2.5.1.17
   ATP + Cob(I)yrinate a,c diamide + H+ → Adenosyl cobyrinate diamide + triphosphate(5-)  (cytosol)
   Genes: 888063.3.2495_29.peg
   MetaNetX MNXR82082

12. alpha-ribazole 5-phosphate phosphatase, EC 3.1.3.-
   N1-(5-Phospho-alpha-D-ribosyl)-5,6-dimethylbenzimidazole + H2O → phosphate + N1-(alpha-D-ribosyl)-5,6-dimethylbenzimidazole  (cytosol)
   MetaNetX MNXR4671

13. S adenosyl L methionine uroporphyrinogen III C methyltransferase
   S-Adenosyl-L-methionine + Uroporphyrinogen III ⇌ S-Adenosyl-L-homocysteine + H+ + Precorrin 1  (cytosol)
   Genes: BH712_RS19535 or BH712_RS22515
   MetaNetX MNXR5475

14. S adenosyl L methionine precorrin 1 C methyltransferase
   S-Adenosyl-L-methionine + Precorrin 1 ⇌ S-Adenosyl-L-homocysteine + dihydrosirohydrochlorin  (cytosol)
   Genes: BH712_RS19535 or BH712_RS22515
   MetaNetX MNXR6043

15. sirohydrochlorin dehydrogenase (NAD), EC 1.3.1.76, 2.1.1.107
   dihydrosirohydrochlorin + NAD+ → H+ + NADH + sirohydrochlorin  (cytosol)
   Genes: 888063.3.3479_1_2.peg or 888063.3.3479_1_2.peg or 888063.3.4042_1_2.peg or 888063.3.4042_1_2.peg
   MetaNetX MNXR69898

16. sirohydrochlorin ferrochelatase, EC 2.1.1.107, 1.3.1.76, 4.99.1.4
   Fe2+ + sirohydrochlorin → 3 H+ + Siroheme  (cytosol)
   Genes: BH712_RS19535 or BH712_RS22515
   MetaNetX MNXR69900

Genes: 888063.3.716.peg, araB, BH712_RS10730, BH712_RS01445, 888063.3.4445_45.peg, BH712_RS14860, 888063.3.2495_29.peg, BH712_RS19535, BH712_RS22515, BH712_RS15735, 888063.3.3479_1_2.peg, 888063.3.4042_1_2.peg